2126739.4 (emmamglass/ProbioticsAndWomensHealth): Cyanoamino acid metabolism
Organism: Faecalibacillus faecis
3 reactions and 3 genes.
The model file names no subsystems; reactions are grouped by the subsystem or pathway that their identifiers have in BiGG, VMH, KEGG or MetaCyc, so a group may be only a fragment of its pathway.
Identifiers like erm:EYR00_12375 are KEGG genes, often of other species, which seem to stand in for this genome's matching genes.

1. (R)-Prunasin beta-D-glucohydrolase, EC 3.2.1.118
   H2O + (R)-Prunasin ⇌ Mandelonitrile + ALPHA-D-GLUCOSE  (cytosol)
   Genes: erm:EYR00_12375 or noa:BKM31_32915

2. amygdalin beta-glucosidase, EC 3.2.1.117
   (R)-Prunasin + ALPHA-D-GLUCOSE ⇌ (R)-Amygdalin + H2O  (cytosol)
   Genes: erm:EYR00_12375 or noa:BKM31_32915

3. (5-Glutamyl)-peptide:amino-acid 5-glutamyltransferase, EC 2.3.2.2
   L-3-Cyanoalanine + L-Glutamate ⇌ gamma-Glutamyl-beta-cyanoalanine + H2O  (cytosol)
   Genes: hpaz:K756_11830